Protein biosynthesis > ribosome biogenesis > large ribosomal subunit (LSU) > LSU processome > pre-60S ribosomal subunit nuclear assembly > PES-BOP1-WDR12 (PeBoW) complex > component BOP1
Tripterygium wilfordii, MapMan bin assignment (PLAZA 5.0)

Identifier: 17.1.2.2.1.10.2
Parent bin: Protein biosynthesis > ribosome biogenesis > large ribosomal subunit (LSU) > LSU processome > pre-60S ribosomal subunit nuclear assembly > PES-BOP1-WDR12 (PeBoW) complex

Genes assigned to this bin (1):
- TWI23G0224
